One subsystem of EMBL GEMs Halomonas boliviensis LC1, a genome-scale metabolic model of Halomonas boliviensis LC1: 82 reactions and 81 genes.
The model file names no subsystems; reactions are grouped by the subsystem or pathway that their identifiers have in BiGG, VMH, KEGG or MetaCyc, so a group may be only a fragment of its pathway.

1. 5-dehydro-D-gluconate reductase, EC 1.1.1.69
   5-Dehydro-D-gluconate + H+ + NADPH <=> D-Gluconate + NADP+  (cytosol)
   Genes: WP_007112837.1

2. Gluconokinase, EC 2.7.1.12
   ATP + D-Gluconate => 6-Phospho-D-gluconate + ADP + H+  (cytosol)
   Genes: WP_007111165.1

3. Arabinose-5-phosphate isomerase, EC 5.3.1.13
   D-Ribulose 5-phosphate <=> D-Arabinose 5-phosphate  (cytosol)
   Genes: WP_007114689.1

4. N-acetylmuramate 6-phosphate hydrolase, EC 4.2.1.126
   N-acetylmuramate 6-phosphate + H2O => N-Acetyl-D-glucosamine 6-phosphate + D-Lactate  (cytosol)

5. Alcohol dehydrogenase (methanol), EC 1.1.1.244
   Methanol + NAD+ <=> Formaldehyde + H+ + NADH  (cytosol)
   Genes: WP_007112533.1

6. Alcohol dehydrogenase (glycerol), EC 1.1.1.72
   D-Glyceraldehyde + H+ + NADH <=> Glycerol + NAD+  (cytosol)
   Genes: WP_040480830.1

7. Glycerol kinase, EC 2.7.1.30
   ATP + Glycerol => ADP + Glycerol 3-phosphate + H+  (cytosol)
   Genes: WP_007114022.1

8. Glycerol-3-phosphate dehydrogenase (NADP), EC 1.1.1.94
   Glycerol 3-phosphate + NADP+ <=> Dihydroxyacetone phosphate + H+ + NADPH  (cytosol)
   Genes: WP_007114665.1

9. Alcohol dehydrogenase (butanol), EC 1.1.1, 1.1.1.-
   NAD+ + Butanol <=> Butanal + H+ + NADH  (cytosol)
   Genes: WP_007112533.1

10. Aldehyde dehydrogenase (phenylacetaldehyde, NAD), EC 1.2.1.5
   H2O + NAD+ + Phenylacetaldehyde <=> 2 H+ + NADH + Phenylacetic acid  (cytosol)
   Genes: WP_007112817.1

11. Aldehyde dehydrogenase (propanal, NADP)
   H2O + NADP+ + Propanal => 2 H+ + NADPH + Propionate (n-C3:0)  (cytosol)
   Genes: WP_007113752.1

12. Acetate-CoA ligase (ADP-forming), EC 6.2.1.13
   ATP + CoA + Propionate (n-C3:0) => ADP + Phosphate + Propanoyl-CoA  (cytosol)
   Genes: WP_007113813.1

13. 2-methylcitrate synthase, EC 2.3.3.5
   H2O + Oxaloacetate + Propanoyl-CoA => 2-Methylcitrate + CoA + H+  (cytosol)
   Genes: WP_007113234.1

14. 2-methylcitrate dehydratase, EC 4.2.1.79
   2-Methylcitrate => Cis-2-Methylaconitate + H2O  (cytosol)
   Genes: WP_007113231.1

15. 2-methylisocitrate dehydratase, EC 4.2.1.99
   Cis-2-Methylaconitate + H2O <=> Methylisocitrate  (cytosol)
   Genes: WP_007113233.1 or WP_007113953.1 or WP_007114393.1

16. Methylisocitrate lyase, EC 4.1.3.30
   Methylisocitrate <=> Pyruvate + Succinate  (cytosol)
   Genes: WP_040480673.1

17. 2-dehydro-3-deoxy-6-phosphogalactonate aldolase, EC 4.1.2.55
   2-Dehydro-3-deoxy-D-galactonate 6-phosphate <=> Glyceraldehyde 3-phosphate + Pyruvate  (cytosol)
   Genes: WP_007113045.1

18. Phosphate acetyltransferase, EC 2.3.1.8
   Phosphate + Propanoyl-CoA => CoA + Propanoyl phosphate  (cytosol)
   Genes: WP_007111245.1

19. Propionate kinase, EC 2.7.2.15
   ADP + Propanoyl phosphate <=> ATP + Propionate (n-C3:0)  (cytosol)
   Genes: WP_007111244.1 or WP_007114038.1

20. Allantoate amidohydrolase, EC 3.5.3.9
   Allantoate + 2 H+ + 2 H2O => CO2 + 2 Ammonium + (-)-Ureidoglycolate  (cytosol)

21. L-fucose isomerase, EC 5.3.1.3
   D Arabinose <=> D-Ribulose  (cytosol)
   Genes: WP_040479305.1

22. Arginine deiminase, EC 3.5.3.6
   L-Arginine + H2O => L-Citrulline + Ammonium  (cytosol)
   Genes: WP_007113528.1

23. 3,5-cyclic-nucleotide phosphodiesterase
   H2O + Cyclic diguanosine monophosphate => H+ + 5-Phosphoguanylyl(3->5)guanosine  (cytosol)
   Genes: WP_007111421.1 or WP_007111529.1 or WP_007111863.1 or WP_007112083.1 or WP_007112118.1 or WP_007112306.1 or WP_007112714.1 or WP_050804874.1

24. Diacetylchitobiose-6-phosphate hydrolase
   Diacetylchitobiose-6-phosphate + H2O => N-Acetyl-D-glucosamine + N-Acetyl-D-glucosamine 6-phosphate  (cytosol)

25. Beta-fructofuranosidase, EC 3.2.1.26
   H2O + Sucrose 6-phosphate => D-Fructose + D-Glucose 6-phosphate  (cytosol)
   Genes: WP_007113026.1

26. Hexokinase (D-fructose:ATP), EC 2.7.1.4
   ATP + D-Fructose => ADP + D-Fructose 6-phosphate + H+  (cytosol)
   Genes: WP_007113036.1

27. Mannose-6-phosphate isomerase, EC 5.3.1.8
   D-Mannose 6-phosphate <=> D-Fructose 6-phosphate  (cytosol)
   Genes: WP_007112175.1

28. Phosphoglucomutase, EC 5.4.2.5
   D-Glucose 1-phosphate <=> D-Glucose 6-phosphate  (cytosol)
   Genes: WP_007114537.1 or WP_007114582.1 or WP_040479608.1

29. Formyl-CoA Transferase, EC 2.8.3.16
   Formyl-CoA + Oxalate <=> Formate + Oxalyl-CoA  (cytosol)
   Genes: WP_007111528.1

30. Fructose-1-phosphate kinase, EC 2.7.1.56
   ATP + D-Fructose 1-phosphate => ADP + D-Fructose 1,6-bisphosphate + H+  (cytosol)
   Genes: WP_007113063.1

31. Glycerol-2-phosphate phosphatase, EC 3.1.3.19
   Glycerol 2-phosphate + H2O => Glycerol + Phosphate  (cytosol)
   Genes: WP_007111376.1

32. Galactarate dehydratase, EC 4.2.1.42
   D-Galactarate => 5-Dehydro-4-deoxy-D-glucarate + H2O  (cytosol)
   Genes: WP_007111334.1

33. 5-dehydro-4-deoxyglucarate aldolase, EC 4.1.2.20
   5-Dehydro-4-deoxy-D-glucarate => 2-Hydroxy-3-oxopropanoate + Pyruvate  (cytosol)

34. Hydroxypyruvate isomerase, EC 5.3.1.22
   Hydroxypyruvate <=> 2-Hydroxy-3-oxopropanoate  (cytosol)

35. Galactonate dehydratase, EC 4.2.1.6
   D-Galactonate => 2-Dehydro-3-deoxy-D-galactonate + H2O  (cytosol)
   Genes: WP_007113043.1 or WP_007113045.1

36. 2-dehydro-3-deoxygalactonokinase, EC 2.7.1.58
   2-Dehydro-3-deoxy-D-galactonate + ATP => 2-Dehydro-3-deoxy-D-galactonate 6-phosphate + ADP + H+  (cytosol)
   Genes: WP_050804845.1

37. Aldose-1-epimerase, EC 5.1.3.3
   Beta D-Galactose => D-Galactose  (periplasm)
   Genes: WP_007113178.1

38. Glucarate dehydratase, EC 4.2.1.40
   D-Glucarate => 5-Dehydro-4-deoxy-D-glucarate + H2O  (cytosol)
   Genes: WP_007111333.1

39. Hydroxypyruvate reductase (NADH), EC 1.1.1.81
   H+ + Hydroxypyruvate + NADH => (R)-Glycerate + NAD+  (cytosol)
   Genes: WP_007112338.1 or WP_007113714.1 or WP_007114214.1 or WP_040480780.1

40. Hydroxypyruvate reductase (NADPH), EC 1.1.1.81
   H+ + Hydroxypyruvate + NADPH => (R)-Glycerate + NADP+  (cytosol)
   Genes: WP_007113714.1

41. Lactaldehyde dehydrogenase, EC 1.2.1.22
   H2O + L-Lactaldehyde + NAD+ => 2 H+ + L-Lactate + NADH  (cytosol)
   Genes: WP_007112780.1 or WP_040480830.1

42. Lacaldehyde reductase (S-propane-1,2-diol forming), EC 1.1.1.77
   H+ + L-Lactaldehyde + NADH <=> (S)-Propane-1,2-diol + NAD+  (cytosol)

43. Malate decarboxylating oxidoreductase (decarboxylating), EC 1.1.1.83
   D-Malate + NAD+ => CO2 + NADH + Pyruvate  (cytosol)
   Genes: WP_040480731.1

44. Mannonate oxidoreductase, EC 1.1.1.57
   D-Mannonate + NAD+ <=> D-Fructuronate + H+ + NADH  (cytosol)
   Genes: WP_007114580.1

45. Maltodextrin glucosidase (maltoheptaose), EC 3.2.1.20
   H2O + Maltoheptaose => D-Glucose + Maltohexaose  (cytosol)
   Genes: WP_040480978.1

46. Maltodextrin glucosidase (maltohexaose), EC 3.2.1.20
   H2O + Maltohexaose => D-Glucose + Maltopentaose  (cytosol)
   Genes: WP_040480978.1

47. Maltodextrin glucosidase (maltopentaose), EC 3.2.1.74
   H2O + Maltopentaose => D-Glucose + Maltotetraose  (cytosol)
   Genes: WP_040480978.1

48. Maltodextrin glucosidase (maltotetraose)
   H2O + Maltotetraose => D-Glucose + Maltotriose  (cytosol)
   Genes: WP_040480978.1

49. Maltodextrin glucosidase (maltotriose), EC 3.2.1.20
   H2O + Maltotriose => D-Glucose + Maltose  (cytosol)
   Genes: WP_040480978.1

50. Maltose trehalose isomerase, EC 5.4.99.16
   Trehalose <=> Maltose  (cytosol)
   Genes: WP_007114486.1

51. D-mannonate hydrolyase, EC 4.2.1.8
   D-Mannonate => 2-Dehydro-3-deoxy-D-gluconate + H2O  (cytosol)
   Genes: WP_007114581.1

52. 2-dehydro-3-deoxygluconokinase, EC 2.7.1.45
   2-Dehydro-3-deoxy-D-gluconate + ATP => 2-Dehydro-3-deoxy-D-gluconate 6-phosphate + ADP + H+  (cytosol)
   Genes: WP_007114584.1

53. Ring 1,2-phenylacetyl-CoA epoxidase (NADPH)
   H+ + NADPH + O2 + Phenylacetyl-CoA => H2O + NADP+ + Ring 1,2-epoxyphenylacetyl-CoA  (cytosol)

54. Ring 1,2-epoxyphenylacetyl-CoA isomerase (oxepin-CoA forming)
   Ring 1,2-epoxyphenylacetyl-CoA <=> 2-oxepin-2(3H)-ylideneacetyl-CoA  (cytosol)
   Genes: WP_007112395.1

55. Oxepin-CoA hydrolase/ 3-oxo-5,6-dehydrosuberyl-CoA semialdehyde dehydrogenase (NADP+)
   2-oxepin-2(3H)-ylideneacetyl-CoA + 2 H2O + NADP+ => 3-oxo-5,6-dehydrosuberyl-CoA + 2 H+ + NADPH  (cytosol)

56. 3-oxo-5,6-dehydrosuberyl-CoA thiolase, EC 2.3.1.223
   3-oxo-5,6-dehydrosuberyl-CoA + CoA => 2,3-dehydroadipyl-CoA + Acetyl-CoA  (cytosol)
   Genes: WP_007112395.1 and WP_007113133.1

57. 2,3-dehydroadipyl-CoA hydratase, EC 4.2.1.17
   2,3-dehydroadipyl-CoA + H2O <=> (3S)-3-Hydroxyadipyl-CoA  (cytosol)
   Genes: WP_007112503.1

58. 3-hydroxyadipyl-CoA dehydrogenase (NAD+), EC 1.1.1.35
   (3S)-3-Hydroxyadipyl-CoA + NAD+ <=> H+ + NADH + 3-Oxoadipyl-CoA  (cytosol)

59. Phosphoglycolate phosphatase, EC 3.1.3.18
   2-Phosphoglycolate + H2O => Glycolate + Phosphate  (cytosol)
   Genes: WP_007111149.1 or WP_007112313.1 or WP_007113252.1

60. Glycolate oxidase
   Glycolate + Ubiquinone-8 => Glyoxylate + Ubiquinol-8  (cytosol)
   Genes: WP_007113789.1 and WP_007113790.1 and WP_007113791.1

61. Glycolate oxidase
   Glycolate + Menaquinone 8 => Glyoxylate + Menaquinol 8  (cytosol)
   Genes: WP_007113789.1 and WP_007113790.1 and WP_007113791.1

62. Glycolate oxidase
   2-Demethylmenaquinone 8 + Glycolate => 2-Demethylmenaquinol 8 + Glyoxylate  (cytosol)
   Genes: WP_007113789.1 and WP_007113790.1 and WP_007113791.1

63. Phosphomannomutase, EC 5.4.2.8
   D-Mannose 1-phosphate <=> D-Mannose 6-phosphate  (cytosol)
   Genes: WP_007111739.1

64. Phosphopentomutase, EC 5.4.2, 5.4.2.2, 5.4.2.7
   Alpha-D-Ribose 1-phosphate <=> Alpha-D-Ribose 5-phosphate  (cytosol)
   Genes: WP_007111257.1

65. Phosphopentomutase 2 (deoxyribose), EC 5.4.2.7
   2-Deoxy-D-ribose 1-phosphate <=> 2-Deoxy-D-ribose 5-phosphate  (cytosol)
   Genes: WP_007111257.1

66. Deoxyribose-phosphate aldolase, EC 4.1.2.4
   2-Deoxy-D-ribose 5-phosphate => Acetaldehyde + Glyceraldehyde 3-phosphate  (cytosol)
   Genes: WP_007111255.1

67. Aldehyde dehydrogenase (acetaldehyde, NAD), EC 1.2.1.5
   Acetaldehyde + H2O + NAD+ => Acetate + 2 H+ + NADH  (cytosol)
   Genes: WP_007112619.1 or WP_007112640.1 or WP_007112780.1 or WP_007112803.1 or WP_007113752.1

68. Aldehyde dehydrogenase (acetaldehyde, NADP), EC 1.2.1.5
   Acetaldehyde + H2O + NADP+ => Acetate + 2 H+ + NADPH  (cytosol)
   Genes: WP_007113752.1

69. Ribokinase, EC 2.7.1.15
   ATP + D-Ribose => ADP + H+ + Alpha-D-Ribose 5-phosphate  (cytosol)

70. Sucrose hydrolyzing enzyme, EC 3.2.1.48
   H2O + Sucrose => D-Fructose + D-Glucose  (cytosol)
   Genes: WP_007113026.1 or WP_040480978.1

71. Taurine dioxygenase, EC 1.14.11.17
   2-Oxoglutarate + O2 + Taurine => Aminoacetaldehyde + CO2 + H+ + Sulfite + Succinate  (cytosol)
   Genes: WP_007111679.1

72. Trehalose-phosphatase, EC 3.1.3.12
   H2O + Alpha,alpha'-Trehalose 6-phosphate => Phosphate + Trehalose  (cytosol)
   Genes: WP_007111244.1

73. UDPglucose 4-epimerase, EC 5.1.3.2
   UDPglucose <=> UDPgalactose  (cytosol)
   Genes: WP_007111004.1 or WP_007111010.1 or WP_040480453.1 or WP_040480611.1

74. Xylose isomerase, EC 5.3.1.5
   D-Xylose <=> D-Xylulose  (cytosol)

75. Xylulokinase, EC 2.7.1.17
   ATP + D-Xylulose => ADP + H+ + D-Xylulose 5-phosphate  (cytosol)
   Genes: WP_007111146.1 or WP_040480974.1

76. L-ribulose-phosphate 4-epimerase, EC 5.1.3.4
   L-Ribulose 5-phosphate <=> D-Xylulose 5-phosphate  (cytosol)
   Genes: WP_007112766.1

77. L-xylulokinase, EC 2.7.1.53
   ATP + L-Xylulose => ADP + H+ + L-Xylulose 5-phosphate  (cytosol)

78. L-xylulose 5-phosphate 3-epimerase, EC 5.1.3.22
   L-Xylulose 5-phosphate => L-Ribulose 5-phosphate  (cytosol)

79. Gamma-glutamyl-gamma aminobutyric acid dehydrogenase, EC 1.2.1.-
   Gamma-glutamyl-gamma-butyraldehyde + H2O + NADP+ <=> Gamma-glutamyl-gamma aminobutyric acid + 2 H+ + NADPH  (cytosol)
   Genes: WP_007112640.1 or WP_007112780.1

80. Gamma-glutamyl-gamma-aminobutyric acid hydrolase, EC 3.5.1.94
   Gamma-glutamyl-gamma aminobutyric acid + H2O => 4-Aminobutanoate + L-Glutamate  (cytosol)
   Genes: WP_040479893.1

81. Gamma glutamyl putrescine synthase, EC 6.3.1.11
   ATP + L-Glutamate + Putrescine => ADP + Gamma-glutamyl-putrescine + H+ + Phosphate  (cytosol)
   Genes: WP_007112637.1

82. Gamma glutamyl putrescine oxidase
   Gamma-glutamyl-putrescine + H2O + O2 => Gamma-glutamyl-gamma-butyraldehyde + Hydrogen peroxide + Ammonium  (cytosol)
   Genes: WP_007112636.1

Genes: WP_007112837.1, WP_007114689.1, WP_007113813.1, WP_007112533.1, WP_040480830.1, WP_007112817.1, WP_007112619.1, WP_007112640.1, WP_007112780.1, WP_007112803.1, WP_007113752.1, WP_040479305.1, WP_007113528.1, WP_007111421.1, WP_007111529.1, WP_007111863.1, WP_007112083.1, WP_007112118.1, WP_007112306.1, WP_007112714.1, WP_050804874.1, WP_050804845.1, WP_007114584.1, WP_007113045.1, WP_007112503.1, WP_007111255.1, WP_007113026.1, WP_007111528.1, WP_007113063.1, WP_007111376.1, WP_007114665.1, WP_007111334.1, WP_007113043.1, WP_007113178.1, WP_040479893.1, WP_007112636.1, WP_007112637.1, WP_007111333.1, WP_007113789.1, WP_007113790.1, WP_007113791.1, WP_007114022.1, WP_007111165.1, WP_007113036.1, WP_007112338.1, WP_007113714.1, WP_007114214.1, WP_040480780.1, WP_040480731.1, WP_007112175.1, WP_007114580.1, WP_007113231.1, WP_040480673.1, WP_007113234.1, WP_007113233.1, WP_007113953.1, WP_007114393.1, WP_040480978.1, WP_007114581.1, WP_007114486.1, WP_007112395.1, WP_007113133.1, WP_007111149.1, WP_007112313.1, WP_007113252.1, WP_007114537.1, WP_007114582.1, WP_040479608.1, WP_007111739.1, WP_007111244.1, WP_007114038.1, WP_007111257.1, WP_007111245.1, WP_007112766.1, WP_007111679.1, WP_007111004.1, WP_007111010.1, WP_040480453.1, WP_040480611.1, WP_007111146.1, WP_040480974.1

Subsystem: Alternate Carbon Metabolism